Phytohormone action > strigolactone > biosynthesis > oxidoreductase (LBO)
Triticum aestivum, MapMan bin assignment (PLAZA 5.0)

Identifier: 11.9.1.5
Parent bin: Phytohormone action > strigolactone > biosynthesis

Genes assigned to this bin (3):
- LOC123063284 (protein SRG1)
- LOC123080479 (protein SRG1)
- LOC123072238 (protein SRG1)
